# Aminoacyl-tRNA biosynthesis - Alcaligenes ammonioxydans
KEGG pathway aamm00970
Organism: Alcaligenes ammonioxydans (Prokaryotes > Bacteria > Betaproteobacteria > Alcaligenes)
Genes are placed on KEGG's reference pathway by orthology. The organism may not use every step.
Class: Genetic Information Processing > Translation

Reactions:
* L-Tyrosine => L-Tyrosyl-tRNA(Tyr). ATP + L-Tyrosine + tRNA(Tyr) <=> AMP + Diphosphate + L-Tyrosyl-tRNA(Tyr) (R02918, EC 6.1.1.1). Catalysed by tyrosyl-tRNA synthetase: FE795_14295.
* L-Alanine => L-Alanyl-tRNA. ATP + L-Alanine + tRNA(Ala) <=> AMP + Diphosphate + L-Alanyl-tRNA (R03038, EC 6.1.1.7). Catalysed by alanyl-tRNA synthetase: alaS (FE795_10850).
* L-Arginine => L-Arginyl-tRNA(Arg). ATP + L-Arginine + tRNA(Arg) <=> AMP + Diphosphate + L-Arginyl-tRNA(Arg) (R03646, EC 6.1.1.19). Catalysed by arginyl-tRNA synthetase: FE795_00650.
* L-Asparaginyl-tRNA(Asn) => L-Aspartyl-tRNA(Asn). L-Asparaginyl-tRNA(Asn) + L-Glutamate + Orthophosphate + ADP <=> L-Aspartyl-tRNA(Asn) + L-Glutamine + ATP + H2O (R04212, EC 6.3.5.6). Catalysed by aspartyl-tRNA(Asn)/glutamyl-tRNA(Gln) amidotransferase subunit A: FE795_01085, FE795_07675, FE795_12935, gatA (FE795_14690); aspartyl-tRNA(Asn)/glutamyl-tRNA(Gln) amidotransferase subunit B: gatB (FE795_14695); aspartyl-tRNA(Asn)/glutamyl-tRNA(Gln) amidotransferase subunit C: gatC (FE795_14685).
* L-Cysteine => L-Cysteinyl-tRNA(Cys). ATP + L-Cysteine + tRNA(Cys) <=> AMP + Diphosphate + L-Cysteinyl-tRNA(Cys) (R03650, EC 6.1.1.16). Catalysed by cysteinyl-tRNA synthetase: FE795_04580.
* L-Glutamine => Glutaminyl-tRNA. ATP + L-Glutamine + tRNA(Gln) <=> AMP + Diphosphate + Glutaminyl-tRNA (R03652, EC 6.1.1.18). Catalysed by glutaminyl-tRNA synthetase: FE795_03585.
* Glutaminyl-tRNA => L-Glutamyl-tRNA(Gln). Glutaminyl-tRNA + L-Glutamate + Orthophosphate + ADP <=> L-Glutamyl-tRNA(Gln) + L-Glutamine + ATP + H2O (R03905, EC 6.3.5.7). Catalysed by aspartyl-tRNA(Asn)/glutamyl-tRNA(Gln) amidotransferase subunit A: FE795_01085, FE795_07675, FE795_12935, gatA; aspartyl-tRNA(Asn)/glutamyl-tRNA(Gln) amidotransferase subunit B: gatB; aspartyl-tRNA(Asn)/glutamyl-tRNA(Gln) amidotransferase subunit C: gatC.
* Glycine => Glycyl-tRNA(Gly). ATP + Glycine + tRNA(Gly) <=> AMP + Diphosphate + Glycyl-tRNA(Gly) (R03654, EC 6.1.1.14). Catalysed by glycyl-tRNA synthetase alpha chain: glyQ (FE795_03865); glycyl-tRNA synthetase beta chain: FE795_03860.
* L-Histidine => L-Histidyl-tRNA(His). ATP + L-Histidine + tRNA(His) <=> AMP + Diphosphate + L-Histidyl-tRNA(His) (R03655, EC 6.1.1.21). Catalysed by histidyl-tRNA synthetase: hisS (FE795_10800).
* L-Isoleucine => L-Isoleucyl-tRNA(Ile). ATP + L-Isoleucine + tRNA(Ile) <=> AMP + Diphosphate + L-Isoleucyl-tRNA(Ile) (R03656, EC 6.1.1.5). Catalysed by isoleucyl-tRNA synthetase: ileS (FE795_06930).
* L-Leucine => L-Leucyl-tRNA. ATP + L-Leucine + tRNA(Leu) <=> AMP + Diphosphate + L-Leucyl-tRNA (R03657, EC 6.1.1.4). Catalysed by leucyl-tRNA synthetase: FE795_11845.
* L-Lysine => L-Lysyl-tRNA. ATP + L-Lysine + tRNA(Lys) <=> AMP + Diphosphate + L-Lysyl-tRNA (R03658, EC 6.1.1.6). Catalysed by lysyl-tRNA synthetase, class II: lysS (FE795_07135).
* L-Methionine => L-Methionyl-tRNA. ATP + L-Methionine + tRNA(Met) <=> AMP + Diphosphate + L-Methionyl-tRNA (R03659, EC 6.1.1.10). Catalysed by methionyl-tRNA synthetase: metG (FE795_02485).
* L-Methionyl-tRNA + 10-Formyltetrahydrofolate <=> Tetrahydrofolate + N-Formylmethionyl-tRNA (R03940, EC 2.1.2.9). Catalysed by methionyl-tRNA formyltransferase: FE795_01075.
* L-Phenylalanine => L-Phenylalanyl-tRNA(Phe). ATP + L-Phenylalanine + tRNA(Phe) <=> AMP + Diphosphate + L-Phenylalanyl-tRNA(Phe) (R03660, EC 6.1.1.20). Catalysed by phenylalanyl-tRNA synthetase alpha chain: pheS (FE795_07940); phenylalanyl-tRNA synthetase beta chain: FE795_07945.
* L-Proline => L-Prolyl-tRNA(Pro). ATP + L-Proline + tRNA(Pro) <=> AMP + Diphosphate + L-Prolyl-tRNA(Pro) (R03661, EC 6.1.1.15). Catalysed by prolyl-tRNA synthetase: FE795_13480.
* L-Serine => L-Seryl-tRNA(Ser). ATP + L-Serine + tRNA(Ser) <=> AMP + Diphosphate + L-Seryl-tRNA(Ser) (R03662, EC 6.1.1.11). Catalysed by seryl-tRNA synthetase: serS (FE795_12490).
* L-Threonine => L-Threonyl-tRNA(Thr). ATP + L-Threonine + tRNA(Thr) <=> AMP + Diphosphate + L-Threonyl-tRNA(Thr) (R03663, EC 6.1.1.3). Catalysed by threonyl-tRNA synthetase: thrS (FE795_07875).
* L-Tryptophan => L-Tryptophanyl-tRNA(Trp). ATP + L-Tryptophan + tRNA(Trp) <=> AMP + Diphosphate + L-Tryptophanyl-tRNA(Trp) (R03664, EC 6.1.1.2). Catalysed by tryptophanyl-tRNA synthetase: FE795_04925.
* L-Aspartate => L-Aspartyl-tRNA(Asp). tRNA(Asp) + L-Aspartate + ATP <=> L-Aspartyl-tRNA(Asp) + Diphosphate + AMP (R05577, EC 6.1.1.12). Catalysed by aspartyl-tRNA synthetase: aspS (FE795_16320).
* L-Glutamate => L-Glutamyl-tRNA(Glu). tRNA(Glu) + L-Glutamate + ATP <=> L-Glutamyl-tRNA(Glu) + Diphosphate + AMP (R05578, EC 6.1.1.17). Catalysed by glutamyl-tRNA synthetase: FE795_14380.
* L-Serine => L-Seryl-tRNA(Sec). ATP + L-Serine + tRNA(Sec) <=> AMP + Diphosphate + L-Seryl-tRNA(Sec) (R08218, EC 6.1.1.11). Catalysed by seryl-tRNA synthetase: serS.
* L-Seryl-tRNA(Sec) => L-Selenocysteinyl-tRNA(Sec). L-Seryl-tRNA(Sec) + Selenophosphoric acid <=> L-Selenocysteinyl-tRNA(Sec) + Orthophosphate (R08219, EC 2.9.1.1). Catalysed by L-seryl-tRNA(Ser) seleniumtransferase: FE795_15570.

Other genes on the map:
* FE795_01210: tRNA-Ala [K14218]
* FE795_03195: tRNA-Ala [K14218]
* FE795_03210: tRNA-Ala [K14218]
* FE795_05585: tRNA-Ala [K14218]
* FE795_13370: tRNA-Ala [K14218]
* FE795_04690: tRNA-Arg [K14219]
* FE795_04695: tRNA-Arg [K14219]
* FE795_04020: tRNA-Arg [K14219]
* FE795_04320: tRNA-Arg [K14219]
* FE795_01730: tRNA-Arg [K14219]
* FE795_05685: tRNA-Asn [K14220]
* FE795_05695: tRNA-Asn [K14220]
* FE795_03185: tRNA-Asp [K14221]
* FE795_03200: tRNA-Asp [K14221]
* FE795_12790: tRNA-Cys [K14222]
* FE795_02745: tRNA-Gln [K14223]
* FE795_03190: tRNA-Glu [K14224]
* FE795_03205: tRNA-Glu [K14224]
* FE795_02415: tRNA-Gly [K14225]
* FE795_12785: tRNA-Gly [K14225]
* FE795_12795: tRNA-Gly [K14225]
* FE795_17050: tRNA-Gly [K14225]
* FE795_04350: tRNA-His [K14226]
* FE795_01205: tRNA-Ile [K14227]
* FE795_05580: tRNA-Ile [K14227]
* FE795_13375: tRNA-Ile [K14227]
* FE795_12425: tRNA-Leu [K14228]
* FE795_07055: tRNA-Leu [K14228]
* FE795_10540: tRNA-Leu [K14228]
* FE795_10550: tRNA-Leu [K14228]
* FE795_10570: tRNA-Leu [K14228]
* FE795_12400: tRNA-Leu [K14228]
* FE795_02010: tRNA-Leu [K14228]
* FE795_03770: tRNA-Lys [K14229]
* FE795_11515: tRNA-Lys [K14229]
* FE795_05220: tRNA-Met [K14230]
* FE795_05225: tRNA-Met [K14230]
* FE795_06165: tRNA-Met [K14230]
* FE795_06560: tRNA-Ile [K14230]
* FE795_15480: tRNA-Phe [K14231]
* FE795_04275: tRNA-Pro [K14232]
* FE795_04295: tRNA-Pro [K14232]
* FE795_08055: tRNA-Pro [K14232]
* FE795_14270: tRNA-Ser [K14233]
* FE795_12475: tRNA-Ser [K14233]
* FE795_12420: tRNA-Ser [K14233]
* FE795_04605: tRNA-Ser [K14233]
* FE795_16060: tRNA-Thr [K14234]
* FE795_05665: tRNA-Thr [K14234]
* FE795_17045: tRNA-Thr [K14234]
* FE795_17035: tRNA-Trp [K14235]
* FE795_17055: tRNA-Tyr [K14236]
* FE795_07635: tRNA-Val [K14237]
* FE795_10455: tRNA-Val [K14237]
* FE795_14025: tRNA-Val [K14237]
* FE795_15580: tRNA-Sec [K14238]
